Pathway: Inositol phosphate metabolism - Microbacterium limosum
KEGG pathway mliy00562
Organism: Microbacterium limosum (Prokaryotes > Bacteria > Actinomycetota > Microbacterium)
The steps and any description are KEGG's general ones. This genome's genes are matched to them by orthology.
Class: Metabolism > Carbohydrate metabolism

Reactions
  1D-myo-Inositol 3-phosphate => myo-Inositol. 1D-myo-Inositol 3-phosphate + H2O <=> myo-Inositol + Orthophosphate (R01187, EC 3.1.3.25). Catalysed by myo-inositol-1(or 4)-monophosphatase: RYJ27_02760.
  1-Phosphatidyl-D-myo-inositol => Inositol 1-phosphate. 1-Phosphatidyl-D-myo-inositol + H2O <=> Inositol 1-phosphate + 1,2-Diacyl-sn-glycerol (R03332, EC 3.1.4.3). Catalysed by phospholipase C: RYJ27_06840.
  Inositol 1-phosphate => myo-Inositol. Inositol 1-phosphate + H2O <=> myo-Inositol + Orthophosphate (R01185, EC 3.1.3.25). Catalysed by myo-inositol-1(or 4)-monophosphatase: RYJ27_02760.
  myo-Inositol 4-phosphate => myo-Inositol. myo-Inositol 4-phosphate + H2O <=> myo-Inositol + Orthophosphate (R01186, EC 3.1.3.25). Catalysed by myo-inositol-1(or 4)-monophosphatase: RYJ27_02760.
